Peptidoglycan biosynthesis in Hominimerdicola alba 8

Class: Cell wall biogenesis. Proteins placed by automatic annotation (unreviewed entries).

Member: D-alanine--D-alanine ligase (EC 6.3.2.4). Genes: ddl (CUS_8079, E9SAW6)
  2 D-alanine + ATP = D-alanyl-D-alanine + ADP + phosphate + H(+) [RHEA:11224]
Member: UDP-N-acetylmuramate dehydrogenase (EC 1.3.1.98). Genes: murB (CUS_8041, E9SAS9)
  UDP-N-acetyl-alpha-D-muramate + NADP(+) = UDP-N-acetyl-3-O-(1-carboxyvinyl)-alpha-D-glucosamine + NADPH + H(+) [RHEA:12248]
Member: UDP-N-acetylmuramoyl-L-alanine--D-glutamate ligase (EC 6.3.2.9). Genes: murD (CUS_8035, E9SAS3)
  UDP-N-acetyl-alpha-D-muramoyl-L-alanine + D-glutamate + ATP = UDP-N-acetyl-alpha-D-muramoyl-L-alanyl-D-glutamate + ADP + phosphate + H(+) [RHEA:16429]
Member: UDP-N-acetylglucosamine 1-carboxyvinyltransferase (EC 2.5.1.7). Genes: murA (CUS_8146, E9SB33), murA (CUS_6556, E9SB84)
  phosphoenolpyruvate + UDP-N-acetyl-alpha-D-glucosamine = UDP-N-acetyl-3-O-(1-carboxyvinyl)-alpha-D-glucosamine + phosphate [RHEA:18681]
Member: UDP-N-acetylmuramate--L-alanine ligase (EC 6.3.2.8). Genes: murC (CUS_7402, E9S826)
  UDP-N-acetyl-alpha-D-muramate + L-alanine + ATP = UDP-N-acetyl-alpha-D-muramoyl-L-alanine + ADP + phosphate + H(+) [RHEA:23372]
Member: UDP-N-acetylmuramoyl-L-alanyl-D-glutamate--2,6-diaminopimelate ligase (EC 6.3.2.13). Genes: murE (CUS_6549, E9SB77)
  UDP-N-acetyl-alpha-D-muramoyl-L-alanyl-D-glutamate + meso-2,6-diaminopimelate + ATP = UDP-N-acetyl-alpha-D-muramoyl-L-alanyl-gamma-D-glutamyl-meso-2,6-diaminopimelate + ADP + phosphate + H(+) [RHEA:23676]
Member: peptidoglycan glycosyltransferase (EC 2.4.99.28). Genes: CUS_7775 (E9SG54)
  [GlcNAc-(1->4)-Mur2Ac(oyl-L-Ala-gamma-D-Glu-L-Lys-D-Ala-D-Ala)](n)-di-trans,octa-cis-undecaprenyl diphosphate + beta-D-GlcNAc-(1->4)-Mur2Ac(oyl-L-Ala-gamma-D-Glu-L-Lys-D-Ala-D-Ala)-di-trans,octa-cis-undecaprenyl diphosphate = [GlcNAc-(1->4)-Mur2Ac(oyl-L-Ala-gamma-D-Glu-L-Lys-D-Ala-D-Ala)](n+1)-di-trans,octa-cis-undecaprenyl diphosphate + di-trans,octa-cis-undecaprenyl diphosphate + H(+) [RHEA:23708]
Member: UDP-N-acetylmuramoyl-tripeptide--D-alanyl-D-alanine ligase (EC 6.3.2.10). Genes: murF (CUS_6550, E9SB78)
  D-alanyl-D-alanine + UDP-N-acetyl-alpha-D-muramoyl-L-alanyl-gamma-D-glutamyl-meso-2,6-diaminopimelate + ATP = UDP-N-acetyl-alpha-D-muramoyl-L-alanyl-gamma-D-glutamyl-meso-2,6-diaminopimeloyl-D-alanyl-D-alanine + ADP + phosphate + H(+) [RHEA:28374]
Member: undecaprenyldiphospho-muramoylpentapeptide beta-N-acetylglucosaminyltransferase (EC 2.4.1.227). Genes: murG (CUS_6554, E9SB82)
  di-trans,octa-cis-undecaprenyl diphospho-N-acetyl-alpha-D-muramoyl-L-alanyl-D-glutamyl-meso-2,6-diaminopimeloyl-D-alanyl-D-alanine + UDP-N-acetyl-alpha-D-glucosamine = di-trans,octa-cis-undecaprenyl diphospho-[N-acetyl-alpha-D-glucosaminyl-(1->4)]-N-acetyl-alpha-D-muramoyl-L-alanyl-D-glutamyl-meso-2,6-diaminopimeloyl-D-alanyl-D-alanine + UDP + H(+) [RHEA:31227]
Member: lipid II isoglutaminyl synthase (glutamine-hydrolyzing) (EC 6.3.5.13); glutaminase (EC 3.5.1.2). Genes: gatD (CUS_6691, E9SCT7)
  beta-D-GlcNAc-(1->4)-Mur2Ac(oyl-L-Ala-gamma-D-Glu-L-Lys-D-Ala-D-Ala)-di-trans,octa-cis-undecaprenyl diphosphate + L-glutamine + ATP + H2O = beta-D-GlcNAc-(1->4)-Mur2Ac(oyl-L-Ala-D-isoglutaminyl-L-Lys-D-Ala-D-Ala)-di-trans,octa-cis-undecaprenyl diphosphate + L-glutamate + ADP + phosphate + H(+) [RHEA:57928]
  L-glutamine + H2O = L-glutamate + NH4(+) [RHEA:15889]
Member: lipid II isoglutaminyl synthase (glutamine-hydrolyzing) (EC 6.3.5.13). Genes: murT (CUS_6692, E9SCT8)
  beta-D-GlcNAc-(1->4)-Mur2Ac(oyl-L-Ala-gamma-D-Glu-L-Lys-D-Ala-D-Ala)-di-trans,octa-cis-undecaprenyl diphosphate + L-glutamine + ATP + H2O = beta-D-GlcNAc-(1->4)-Mur2Ac(oyl-L-Ala-D-isoglutaminyl-L-Lys-D-Ala-D-Ala)-di-trans,octa-cis-undecaprenyl diphosphate + L-glutamate + ADP + phosphate + H(+) [RHEA:57928]
  beta-D-GlcNAc-(1->4)-Mur2Ac(oyl-L-Ala-gamma-D-O-P-Glu-L-Lys-D-Ala-D-Ala)-di-trans,octa-cis-undecaprenyl diphosphate + NH4(+) = beta-D-GlcNAc-(1->4)-Mur2Ac(oyl-L-Ala-D-isoglutaminyl-L-Lys-D-Ala-D-Ala)-di-trans,octa-cis-undecaprenyl diphosphate + phosphate + H(+) [RHEA:57932]
  beta-D-GlcNAc-(1->4)-Mur2Ac(oyl-L-Ala-gamma-D-Glu-L-Lys-D-Ala-D-Ala)-di-trans,octa-cis-undecaprenyl diphosphate + ATP = beta-D-GlcNAc-(1->4)-Mur2Ac(oyl-L-Ala-gamma-D-O-P-Glu-L-Lys-D-Ala-D-Ala)-di-trans,octa-cis-undecaprenyl diphosphate + ADP [RHEA:59488]
Other members. Genes: CUS_4603 (E9S956), CUS_7127 (E9SDE2), CUS_7478 (E9SGV1), CUS_6971 (E9SHM2)
